Metabolic network rhea_KLEP7 of Klebsiella pneumoniae subsp. pneumoniae (strain ATCC 700721 / MGH 78578): one group of reactions.

- cyclic pyranopterin monophosphate synthase: (8S)-3',8-cyclo-7,8-dihydroguanosine 5'-triphosphate <=> cyclic pyranopterin phosphate + diphosphate [generic compartment 1]. Genes: KPN78578_07870
- 2-C-methyl-D-erythritol 2,4-cyclodiphosphate synthase: CMP + 2-C-methyl-D-erythritol 2,4-cyclic diphosphate <=> 4-CDP-2-C-methyl-D-erythritol 2-phosphate [generic compartment 1]. Genes: KPN78578_30480

Group: Lyases: phosphorus-oxygen lyases (EC 4.6)
